A KEGG organism pathway
Organism: Pseudomonas hygromyciniae (Prokaryotes > Bacteria > other Gammaproteobacteria > Pseudomonas)
Derived from the reference map by orthology, which does not show that the pathway is active here.
Only part of this genome's gene assignments is listed here.

[Reaction sequence 1 (genes listed for only part of it)]
Step 1: Glycerone phosphate <=> D-Glyceraldehyde 3-phosphate. D-Glyceraldehyde 3-phosphate <=> Glycerone phosphate (R01015, EC 5.3.1.1). Catalysed by triosephosphate isomerase (TIM): JTY93_03650.
Step 2: D-Glyceraldehyde 3-phosphate <=> 3-Phospho-D-glyceroyl phosphate. D-Glyceraldehyde 3-phosphate + Orthophosphate + NAD+ <=> 3-Phospho-D-glyceroyl phosphate + NADH + H+ (R01061, EC 1.2.1.12). Catalysed by glyceraldehyde 3-phosphate dehydrogenase (phosphorylating): JTY93_18085.
Step 3: 3-Phospho-D-glyceroyl phosphate <=> 3-Phospho-D-glycerate. Reaction R01512.
Step 4: 3-Phospho-D-glycerate <=> 2-Phospho-D-glycerate. Reaction R01518.
Step 5: 2-Phospho-D-glycerate <=> Phosphoenolpyruvate. 2-Phospho-D-glycerate <=> Phosphoenolpyruvate + H2O (R00658, EC 4.2.1.11). Catalysed by enolase 1/2/3: eno (JTY93_05825).
Step 6: Phosphoenolpyruvate => Pyruvate. ATP + Pyruvate <=> ADP + Phosphoenolpyruvate (R00200, EC 2.7.1.40). Catalysed by pyruvate kinase: pyk (JTY93_07885), pyk (JTY93_20560).

[Reaction sequence 2 (genes listed for only part of it)]
Step 1: alpha-D-Glucose => alpha-D-Glucose 6-phosphate. Reaction R01786 or R02189 or R09085.
Step 2: alpha-D-Glucose 6-phosphate <=> D-Fructose 6-phosphate (R13199, EC 5.3.1.9). Catalysed by glucose-6-phosphate isomerase: pgi (JTY93_03730).
Step 3: D-Fructose 6-phosphate => D-Fructose 1,6-bisphosphate. Reaction R00756 or R05805.
Step 4: D-Fructose 1,6-bisphosphate <=> Glycerone phosphate + D-Glyceraldehyde 3-phosphate (R01068, EC 4.1.2.13). Catalysed by fructose-bisphosphate aldolase, class II: fba (JTY93_25275).
Step 5: Glycerone phosphate <=> D-Glyceraldehyde 3-phosphate. Reaction R01015 (JTY93_03650), as in step 1 of reaction sequence 1.
Step 6: D-Glyceraldehyde 3-phosphate <=> 3-Phospho-D-glyceroyl phosphate. Reaction R01061 (JTY93_18085), as in step 2 of reaction sequence 1.
Step 7: 3-Phospho-D-glyceroyl phosphate <=> 3-Phospho-D-glycerate. Reaction R01512.
Step 8: 3-Phospho-D-glycerate <=> 2-Phospho-D-glycerate. Reaction R01518.
Step 9: 2-Phospho-D-glycerate <=> Phosphoenolpyruvate. Reaction R00658 (eno), as in step 5 of reaction sequence 1.
Step 10: Phosphoenolpyruvate => Pyruvate. Reaction R00200 (pyk), as in step 6 of reaction sequence 1.

[Further reactions]
Pyruvate + Thiamin diphosphate => 2-(alpha-Hydroxyethyl)thiamine diphosphate. Pyruvate + Thiamin diphosphate <=> 2-(alpha-Hydroxyethyl)thiamine diphosphate + CO2 (R00014, EC 1.2.4.1). Catalysed by pyruvate dehydrogenase E1 component: aceE (JTY93_02135).
2-(alpha-Hydroxyethyl)thiamine diphosphate + Enzyme N6-(lipoyl)lysine <=> [Dihydrolipoyllysine-residue acetyltransferase] S-acetyldihydrolipoyllysine + Thiamin diphosphate (R03270, EC 1.2.4.1). Catalysed by pyruvate dehydrogenase E1 component: aceE.
Enzyme N6-(dihydrolipoyl)lysine <=> Enzyme N6-(lipoyl)lysine. Enzyme N6-(dihydrolipoyl)lysine + NAD+ <=> Enzyme N6-(lipoyl)lysine + NADH + H+ (R07618, EC 1.8.1.4). Catalysed by dihydrolipoyl dehydrogenase: lpdA (JTY93_08000), lpdA (JTY93_16445).
alpha-D-Glucose 6-phosphate <=> beta-D-Glucose 6-phosphate (R02739, EC 5.1.3.15, 5.3.1.9). Catalysed by glucose-6-phosphate 1-epimerase: JTY93_26925; glucose-6-phosphate isomerase: pgi.
alpha-D-Glucose 6-phosphate <=> beta-D-Fructose 6-phosphate (R02740, EC 5.3.1.9). Catalysed by glucose-6-phosphate isomerase: pgi.
Pyruvate <=> Phosphoenolpyruvate. ATP + Pyruvate + H2O <=> AMP + Phosphoenolpyruvate + Orthophosphate (R00199, EC 2.7.9.2). Catalysed by pyruvate, water dikinase: ppsA (JTY93_18550).
Acetaldehyde <=> Acetate. Acetaldehyde + NADP+ + H2O <=> Acetate + NADPH + H+ (R00711, EC 1.2.1.-). Catalysed by aldehyde dehydrogenase: JTY93_16325, JTY93_23365.
Ethanol <=> Acetaldehyde. Ethanol + NAD+ <=> Acetaldehyde + NADH + H+ (R00754, EC 1.1.1.1). Catalysed by S-(hydroxymethyl)glutathione dehydrogenase / alcohol dehydrogenase: JTY93_05845; alcohol dehydrogenase: yiaY (JTY93_06380).
D-Glucose 1-phosphate <=> alpha-D-Glucose 6-phosphate (R00959, EC 5.4.2.2). Catalysed by phosphomannomutase / phosphoglucomutase: JTY93_26735.
Ethanol <=> Acetaldehyde. Ethanol + 2 Ferricytochrome c <=> 2 Ferrocytochrome c + Acetaldehyde + 2 H+ (R05198, EC 1.1.2.8). Catalysed by alcohol dehydrogenase (cytochrome c): exaA (JTY93_16345).

Name of this pathway: Glycolysis / Gluconeogenesis - Pseudomonas hygromyciniae
KEGG pathway phyg00010
Class: Metabolism > Carbohydrate metabolism

[Modules complete in this genome]
Glycolysis, core module involving three-carbon compounds (M00002)
Gluconeogenesis, oxaloacetate => fructose-6P (M00003)
